MapMan bin: Cellular respiration > oxidative phosphorylation > cytochrome c oxidase complex > accessory assembly components > component SURF1
Species: Tarenaya hassleriana
Database: MapMan bin assignment (PLAZA 5.0)
Identifier: 2.4.5.2.8
Parent bin: Cellular respiration > oxidative phosphorylation > cytochrome c oxidase complex > accessory assembly components

Genes assigned to this bin (1):
- THA.LOC104821828
